Pathway: Arginine biosynthesis - Cloacibacterium normanense
KEGG pathway cnr00220
Organism: Cloacibacterium normanense (Prokaryotes > Bacteria > Bacteroidota > Cloacibacterium)
Projected from a reference pathway through KEGG orthologs, so not all of it need apply to this organism.
Only part of this genome's gene assignments is listed here.
Class: Metabolism > Amino acid metabolism

Arginine biosynthesis, glutamate => acetylcitrulline => arginine (module M00845, partly present):
1) L-Glutamate => N-Acetyl-L-glutamate. Reaction R00259.
2) N-Acetyl-L-glutamate => N-Acetyl-L-glutamate 5-phosphate. ATP + N-Acetyl-L-glutamate <=> ADP + N-Acetyl-L-glutamate 5-phosphate (R02649, EC 2.7.2.8). Catalysed by acetylglutamate kinase: argB (EB819_03720).
3) N-Acetyl-L-glutamate 5-phosphate => N-Acetyl-L-glutamate 5-semialdehyde. Reaction R03443.
4) N-Acetyl-L-glutamate 5-semialdehyde => N-Acetylornithine. N-Acetylornithine + 2-Oxoglutarate <=> N-Acetyl-L-glutamate 5-semialdehyde + L-Glutamate (R02283, EC 2.6.1.11). Catalysed by acetylornithine/N-succinyldiaminopimelate aminotransferase: EB819_03710, EB819_08850.
5) N-Acetylornithine + Carbamoyl phosphate => N-Acetyl-L-citrulline. Reaction R07245.
6) N-Acetyl-L-citrulline => L-Citrulline. N-Acetyl-L-citrulline + H2O <=> Acetate + L-Citrulline (R09107, EC 3.5.1.16). Catalysed by acetylornithine deacetylase: EB819_03725.
7) L-Citrulline + L-Aspartate => N-(L-Arginino)succinate. ATP + L-Citrulline + L-Aspartate <=> AMP + Diphosphate + N-(L-Arginino)succinate (R01954, EC 6.3.4.5). Catalysed by argininosuccinate synthase: argG (EB819_03700).
8) N-(L-Arginino)succinate => L-Arginine + Fumarate. N-(L-Arginino)succinate <=> Fumarate + L-Arginine (R01086, EC 4.3.2.1). Catalysed by argininosuccinate lyase: argH (EB819_03730).

Further reactions:
* Ammonia => L-Glutamine. ATP + L-Glutamate + Ammonia <=> ADP + Orthophosphate + L-Glutamine (R00253, EC 6.3.1.2). Catalysed by glutamine synthetase: EB819_10920.
* N-Acetylornithine => L-Ornithine. N-Acetylornithine + H2O <=> Acetate + L-Ornithine (R00669, EC 3.5.1.16). Catalysed by acetylornithine deacetylase: EB819_03725.
* 2-Oxoglutarate => L-Glutamate. L-Aspartate + 2-Oxoglutarate <=> Oxaloacetate + L-Glutamate (R00355, EC 2.6.1.1). Catalysed by aspartate aminotransferase: EB819_00775, EB819_05095, EB819_05490.
